1-deoxy-D-xylulose 5-phosphate biosynthesis in Pontibacillus yanchengensis Y32

Class: Metabolic intermediate biosynthesis. Proteins placed by automatic annotation (unreviewed entries).

Sub-pathway: 1-deoxy-D-xylulose 5-phosphate from D-glyceraldehyde 3-phosphate and pyruvate
Step 1 of 1: 1-deoxy-D-xylulose-5-phosphate synthase (EC 2.2.1.7). Genes: dxs (N782_02080, A0A0A2T657)
  D-glyceraldehyde 3-phosphate + pyruvate + H(+) = 1-deoxy-D-xylulose 5-phosphate + CO2 [RHEA:12605]
